One subsystem of EMBL GEMs Thermoflexus hugenholtzii JAD2, a genome-scale metabolic model of Thermoflexus hugenholtzii JAD2: 4 reactions.
The model file names no subsystems; reactions are grouped by the subsystem or pathway that their identifiers have in BiGG, VMH, KEGG or MetaCyc, so a group may be only a fragment of its pathway.

- Undecaprenyl phosphate + UDPgalactose => UMP + Undecaprenyl-diphosphate-galactose in the cytosol. Galactosyltransferase LPS O antigen biosynthesis, no gene assigned.
- DTDP-L-rhamnose + Undecaprenyl-diphosphate-galactose => DTDP + H+ + Undecaprenyl-diphosphate-galactose-rhamnose in the cytosol. Rhamnosyl transferase LPS O antigen biosynthesis, no gene assigned.
- GDP-D-mannose + Undecaprenyl-diphosphate-galactose-rhamnose => GDP + H+ + Undecaprenyl-diphosphate-galactose-rhamnose-mannose in the cytosol. Mannosyl transferase LPS O antigen biosynthesis, no gene assigned.
- Undecaprenyl-diphosphate-galactose-rhamnose-mannose + CDP-abequose => CDP + H+ + Undecaprenyl diphosphate galactose-rhamnose-mannose-abequose in the cytosol. Abequosyl transferase LPS O antigen biosynthesis, no gene assigned.

Subsystem: Lipopolysaccharide Biosynthesis / Recycling